Organism: Turneriella parva DSM 21527. Proteins placed by automatic annotation (unreviewed entries).

Sub-pathway: GMP from XMP (L-Gln route)
Step 1 of 1: GMP synthase (glutamine-hydrolyzing) (EC 6.3.5.2). Genes: guaA (Turpa_3760, I4BAT7)
  XMP + L-glutamine + ATP + H2O = GMP + L-glutamate + AMP + diphosphate + 2 H(+) [RHEA:11680]

Pathway: GMP biosynthesis (purine metabolism) in Turneriella parva DSM 21527.
